Ornithine biosynthesis

Organism: Erythranthe guttata
Source: Plant Reactome R-MGU-1119539; GO: L-ornithine biosynthetic process (GO:0006592)

Inferred computationally, by protein orthology, from the curated rice pathway; names of forms and residue numbers follow that pathway's proteins.

Parent pathway: Amino acid biosynthesis

Steps in order:

Reaction 1: Conversion of NAcGlu to N-acetylglutamyl phosphate
Inputs: NAcGlu + ATP
Outputs: N-acetylglutamyl-phosphate + ADP
Location: plastid stroma
Catalysed by: Homologues of acetylglutamate kinase, acetylglutamate kinase activity (EC 2.7.2.8)
Where:
  NAcGlu = N-acetyl-L-glutamic acid
  N-acetylglutamyl-phosphate = N-acetyl-L-gamma-glutamyl phosphate
  Homologues of acetylglutamate kinase = any of Migut.H01099.1, Migut.F01615.1
Next: step 2

Reaction 2: Conversion of N-acetylglutamyl phosphate to N-acetyl-L-glutamate-5-semialdehyde
Inputs: N-acetylglutamyl-phosphate + NADPH
Outputs: N-acetyl-L-glutamate 5-semialdehyde + NADP+ + Pi
Location: plastid stroma
Catalysed by: Migut.B00304.1, N-acetyl-gamma-glutamyl-phosphate reductase (NADP+) activity (EC 1.2.1.38)
Where:
  N-acetyl-L-glutamate 5-semialdehyde = 2-acetamido-5-oxopentanoic acid
Next: step 3

Reaction 3: Conversion of L-Glu to N-acetyl-L-ornithine
Inputs: L-Glu + N-acetyl-L-glutamate 5-semialdehyde
Outputs: N-acetyl-L-ornithine + 2OG
Location: plastid stroma
Catalysed by: Migut.D01092.1, aspartate-semialdehyde dehydrogenase (NADP+) activity (EC 1.2.1.11)
Where:
  L-Glu = L-glutamate(1-)
  N-acetyl-L-ornithine = N(2)-acetyl-L-ornithine
  2OG = 2-oxoglutarate(2-)
Next: step 4
Leads on, in another pathway, to: Synthesis of L-Ornithine catalyzed by acetyltransferase (in Arginine biosynthesis)

Reaction 4: Synthesis of L-Ornithine catalyzed by deacetylase
Inputs: N-acetyl-L-ornithine + H2O
Outputs: L-Orn + CH3COO-
Location: plastid stroma
Catalysed by: Migut.E00931.1, acetylornithine deacetylase activity (EC 3.5.1.16)
Where:
  L-Orn = L-ornithinium(1+)
  CH3COO- = acetic acid
Leads on, in another pathway, to: ornithine carbamoyltransferase (in Proline biosynthesis V (from arginine)); Conversion of L-Ornithine to L-citrulline (in Arginine biosynthesis); ornithine carbamoyltransferase (L-ornithine to L-citrulline) (in Citrulline biosynthesis)

Participating genes (5): Migut.B00304.1, Migut.D01092.1, Migut.E00931.1, Migut.F01615.1, Migut.H01099.1